Organism: Staphylococcus piscifermentans. Proteins placed by automatic annotation (unreviewed entries).

Sub-pathway: D-glyceraldehyde 3-phosphate and glycerone phosphate from D-glucose
Step 2 of 4: glucose-6-phosphate isomerase (EC 5.3.1.9). Genes: pgi_2 (SPI02_12620, A0A239TVM6), pgi_1 (SPI02_05110, A0A239UDI6)
  alpha-D-glucose 6-phosphate = beta-D-fructose 6-phosphate [RHEA:11816]
Step 3 of 4: 6-phosphofructokinase (EC 2.7.1.11). Genes: pfkA (SPI02_07090, A0A239U0F8)
  beta-D-fructose 6-phosphate + ATP = beta-D-fructose 1,6-bisphosphate + ADP + H(+) [RHEA:16109]
Step 4 of 4: fructose-bisphosphate aldolase (EC 4.1.2.13). Genes: fda (SPI02_10720, A0A239TK54), fba (SPI02_15230, A0A239TS77)
  beta-D-fructose 1,6-bisphosphate = D-glyceraldehyde 3-phosphate + dihydroxyacetone phosphate [RHEA:14729]

Sub-pathway: D-glyceraldehyde 3-phosphate from glycerone phosphate
Step 1 of 1: triose-phosphate isomerase (EC 5.3.1.1). Genes: tpiA (SPI02_06020, A0A239UEZ9)
  D-glyceraldehyde 3-phosphate = dihydroxyacetone phosphate [RHEA:18585]

Sub-pathway: pyruvate from D-glyceraldehyde 3-phosphate
Step 2 of 5: phosphoglycerate kinase (EC 2.7.2.3). Genes: pgk (SPI02_06030, A0A239UDW5)
  (2R)-3-phosphoglycerate + ATP = (2R)-3-phospho-glyceroyl phosphate + ADP [RHEA:14801]
Step 3 of 5: phosphoglycerate mutase (2,3-diphosphoglycerate-dependent) (EC 5.4.2.11); phosphoglycerate mutase (2,3-diphosphoglycerate-independent) (EC 5.4.2.12). Genes: gpmA (SPI02_10160, A0A239TNB8), gpmI (SPI02_06010, A0A239UDV4)
  (2R)-2-phosphoglycerate = (2R)-3-phosphoglycerate [RHEA:15901]
Step 4 of 5: phosphopyruvate hydratase (EC 4.2.1.11). Genes: eno (SPI02_06000, A0A239UCC1)
  (2R)-2-phosphoglycerate = phosphoenolpyruvate + H2O [RHEA:10164]
Step 5 of 5: pyruvate kinase (EC 2.7.1.40). Genes: pyk (SPI02_07080, A0A239U109)
  pyruvate + ATP = phosphoenolpyruvate + ADP + H(+) [RHEA:18157]

Pathway: glycolysis (carbohydrate degradation) in Staphylococcus piscifermentans.
